A KEGG organism pathway
Organism: Limulus polyphemus (Atlantic horseshoe crab) (Eukaryotes > Animals > other Arthropods > Chelicerates)
Projected from a reference pathway through KEGG orthologs, so not all of it need apply to this organism.

[Reactions]
- Phenylpyruvate <=> L-Phenylalanine. L-Phenylalanine + 2-Oxoglutarate <=> Phenylpyruvate + L-Glutamate (R00694, EC 2.6.1.1, 2.6.1.5). Catalysed by tyrosine aminotransferase: 106461800, 106465145; aspartate aminotransferase, cytoplasmic: Got1 (106462408); aspartate aminotransferase, mitochondrial: Got2 (106474906).
- Phenylpyruvate => 2-Hydroxyphenylacetate. Phenylpyruvate + Oxygen <=> 2-Hydroxyphenylacetate + CO2 (R01372, EC 1.13.11.27). Catalysed by 4-hydroxyphenylpyruvate dioxygenase: 106468360.
- Phenylacetaldehyde <=> Phenylacetic acid. Phenylacetaldehyde + NAD+ + H2O <=> Phenylacetic acid + NADH + H+ (R02536, EC 1.2.1.5). Catalysed by aldehyde dehydrogenase (NAD(P)+): 106464028, 106466772.
- Phenylacetaldehyde <=> Phenylacetic acid. Phenylacetaldehyde + NADP+ + H2O <=> Phenylacetic acid + NADPH + H+ (R02537, EC 1.2.1.5). Catalysed by aldehyde dehydrogenase (NAD(P)+): 106464028, 106466772.
- Phenylpyruvate <=> 2-Hydroxy-3-phenylpropenoate (R01378, EC 5.3.2.1). Catalysed by phenylpyruvate tautomerase: 106457662, 106469587.
- L-Phenylalanine => Phenethylamine. L-Phenylalanine <=> Phenethylamine + CO2 (R00699, EC 4.1.1.28). Catalysed by aromatic-L-amino-acid/L-tryptophan decarboxylase: 106457524, 106460318, 106471537, 106475989, 106476882.
- Phenethylamine <=> Phenylacetaldehyde. Phenethylamine + Oxygen + H2O <=> Phenylacetaldehyde + Ammonia + Hydrogen peroxide (R02613, EC 1.4.3.4). Catalysed by monoamine oxidase: 106461291, 106467192, 106469830.
- L-Phenylalanine => L-Tyrosine. Tetrahydrobiopterin + L-Phenylalanine + Oxygen <=> Dihydrobiopterin + L-Tyrosine + H2O (R01795, EC 1.14.16.1). Catalysed by phenylalanine-4-hydroxylase: 106460249.

This pathway is Phenylalanine metabolism - Limulus polyphemus (Atlantic horseshoe crab).
KEGG pathway lpol00360
Class: Metabolism > Amino acid metabolism
